EMBL GEMs Bacillus patagoniensis DSM 16117: Transport
Organism: Bacillus patagoniensis DSM 16117
100 reactions and 140 genes.
The model file names no subsystems; reactions are grouped by the subsystem or pathway that their identifiers have in BiGG, VMH, KEGG or MetaCyc, so a group may be only a fragment of its pathway.

reaction | equation | compartment | EC | gene rule | PMID
2HXMPt6: 2  hydroxymethyl phenol transport inout via proton symport | H+ [extracellular space] + 2 Hydroxymethyl phenol [extracellular space] <=> H+ [cytosol] + 2 Hydroxymethyl phenol [cytosol] | several | - | - | -
2PGLYCt6: 2 Phosphoglycolate transport inout via proton symport | H+ [extracellular space] + 2-Phosphoglycolate [extracellular space] <=> 2-Phosphoglycolate [cytosol] + H+ [cytosol] | several | - | - | -
3AMPt6: 3  AMP transport inout via proton symport | 3'-AMP [extracellular space] + H+ [extracellular space] <=> H+ [cytosol] + 3'-AMP [cytosol] | several | - | - | -
3CMPt6: 3  CMP transport in via proton symport | 3'-cmp [extracellular space] + H+ [extracellular space] <=> H+ [cytosol] + 3'-cmp [cytosol] | several | - | - | -
3GMPt6: Guanosine 3  phsophate transport inout via proton symport | 3'-GMP [extracellular space] + H+ [extracellular space] <=> H+ [cytosol] + 3'-GMP [cytosol] | several | - | - | -
3UMPt6: 3  UMP transport in via proton symport | 3'-UMP [extracellular space] + H+ [extracellular space] <=> H+ [cytosol] + 3'-UMP [cytosol] | several | - | - | -
ABTt_1: L arabinitol transport via passive diffusion | L Arabinitol [extracellular space] <=> L Arabinitol [cytosol] | several | - | - | -
ACGApts: N-Acetyl-D-glucosamine transport via PEP:Pyr PTS | Phosphoenolpyruvate [cytosol] + N-Acetyl-D-glucosamine [extracellular space] => N-Acetyl-D-glucosamine 6-phosphate [cytosol] + Pyruvate [cytosol] | several | - | WP_078393652.1 | -
AGMPTRCtpp: Agmatine/putrescine antiporter (periplasm) | Putrescine [cytosol] + Agmatine [periplasm] <=> Agmatine [cytosol] + Putrescine [periplasm] | several | - | WP_078392710.1 | -
ARBabc: L-arabinose transport via ABC system | ATP [cytosol] + H2O [cytosol] + L-Arabinose [extracellular space] => ADP [cytosol] + L-Arabinose [cytosol] + H+ [cytosol] + Phosphate [cytosol] | several | 3.6.3.17 | WP_078393272.1 or (WP_078393606.1 and WP_078394117.1 and WP_078394118.1) | -
ARBTpts: Arbutin transport via PEPPyr PTS | Phosphoenolpyruvate [cytosol] + Arbutin [extracellular space] => Arbutin 6-phosphate [cytosol] + Pyruvate [cytosol] | several | - | WP_078391862.1 and WP_078391863.1 and WP_078394575.1 | -
CD2t4: Cadminum transport out via antiport | Cadmium [cytosol] + H+ [extracellular space] + Potassium [extracellular space] => H+ [cytosol] + Potassium [cytosol] + Cadmium [extracellular space] | several | - | - | -
CEL6abc: Oligo-cellulose (6) transport via ABC system | ATP [cytosol] + H2O [cytosol] + Cellulose (n=6 repeating units) [extracellular space] => ADP [cytosol] + H+ [cytosol] + Phosphate [cytosol] + Cellulose (n=6 repeating units) [cytosol] | several | - | - | -
CHLabc: Choline transport via ABC system | ATP [cytosol] + H2O [cytosol] + Choline [extracellular space] => ADP [cytosol] + Choline [cytosol] + H+ [cytosol] + Phosphate [cytosol] | several | - | (WP_078391070.1 and WP_078395354.1) or (WP_078393990.1 and WP_078393991.1 and WP_078393992.1 and WP_078395736.1) | -
CHOLSabc_1: Choline sulfate transport in via ABC system | ATP [cytosol] + H2O [cytosol] + Choline sulfate [extracellular space] => ADP [cytosol] + H+ [cytosol] + Phosphate [cytosol] + Choline sulfate [cytosol] | several | - | WP_078393990.1 and WP_078393991.1 and WP_078393992.1 and WP_078395736.1 | -
CITt12: Citrate transport in via Ni complex | Citrate [extracellular space] + H+ [extracellular space] + Nickel [extracellular space] => Citrate [cytosol] + H+ [cytosol] + Nickel [cytosol] | several | - | - | -
COabc: Cobalt transport via ABC system | ATP [cytosol] + H2O [cytosol] + Co2+ [extracellular space] => ADP [cytosol] + Co2+ [cytosol] + H+ [cytosol] + Phosphate [cytosol] | several | - | (WP_078391022.1 and WP_078391023.1) or (WP_078393406.1 and WP_078393407.1 and WP_078393408.1) | -
CRNabc: L-carnitine transport via ABC system | ATP [cytosol] + H2O [cytosol] + L-Carnitine [extracellular space] => ADP [cytosol] + L-Carnitine [cytosol] + H+ [cytosol] + Phosphate [cytosol] | several | - | (WP_078391070.1 and WP_078395354.1) or (WP_078393990.1 and WP_078393991.1 and WP_078393992.1 and WP_078395736.1) | -
CRO4t3: Chromate transport out via proton antiport | H+ [extracellular space] + Chromate [cytosol] => H+ [cytosol] + Chromate [extracellular space] | several | - | WP_078394248.1 or WP_078395763.1 | -
Cut1: Copper export via ATPase | ATP [cytosol] + Cu2+ [cytosol] + H2O [cytosol] => ADP [cytosol] + H+ [cytosol] + Phosphate [cytosol] + Cu2+ [extracellular space] | several | 3.6.3.4 | WP_078395758.1 | -
CYTDt2: Cytidine transport in via proton symport | Cytidine [extracellular space] + H+ [extracellular space] => Cytidine [cytosol] + H+ [cytosol] | several | - | WP_078393498.1 | -
DALAt2r: D-alanine transport via proton symport | D-Alanine [extracellular space] + H+ [extracellular space] <=> D-Alanine [cytosol] + H+ [cytosol] | several | - | WP_078392933.1 or WP_078394340.1 or WP_078395140.1 | -
DIPEPabc15: Dipeptide transport via ABC system  cgly | ATP [cytosol] + H2O [cytosol] + Cys-Gly [extracellular space] => ADP [cytosol] + Cys-Gly [cytosol] + H+ [cytosol] + Phosphate [cytosol] | several | - | WP_078392415.1 and WP_078392416.1 and WP_078392417.1 and WP_078392418.1 | -
DSERt2: D-serine transport via proton symport | H+ [extracellular space] + D-Serine [extracellular space] <=> H+ [cytosol] + D-Serine [cytosol] | several | - | WP_078394340.1 | -
ETHAt6: Ethanolamine transport inout via proton symport | Ethanolamine [extracellular space] + H+ [extracellular space] => Ethanolamine [cytosol] + H+ [cytosol] | several | - | WP_078392612.1 | -
FE2abc: Iron (II) transport via ABC system | ATP [cytosol] + H2O [cytosol] + Fe2+ [extracellular space] => ADP [cytosol] + Fe2+ [cytosol] + H+ [cytosol] + Phosphate [cytosol] | several | - | WP_078390840.1 or WP_078393874.1 | -
FORt2: Formate transport in via proton symport | Formate [extracellular space] + H+ [extracellular space] => Formate [cytosol] + H+ [cytosol] | several | - | WP_078394456.1 | -
FRUpts: D-fructose transport via PEP:Pyr PTS | Phosphoenolpyruvate [cytosol] + D-Fructose [extracellular space] => D-Fructose 1-phosphate [cytosol] + Pyruvate [cytosol] | several | - | WP_078395167.1 or (WP_078391862.1 and WP_078391863.1 and WP_078395167.1) | -
FRUt3: D-fructose transport in via proton symport (periplasm) | D-Fructose [periplasm] + H+ [periplasm] => D-Fructose [cytosol] + H+ [cytosol] | several | - | WP_078395394.1 | -
GALTpts: Galactitol transport via PEP:Pyr PTS | Phosphoenolpyruvate [cytosol] + Galactitol [extracellular space] => Galactitol 1-phosphate [cytosol] + Pyruvate [cytosol] | several | - | WP_078394068.1 and WP_078394069.1 and WP_078394070.1 | -
GAMpts: D-glucosamine transport via PEP:Pyr PTS | Phosphoenolpyruvate [cytosol] + D-Glucosamine [extracellular space] => D-Glucosamine 6-phosphate [cytosol] + Pyruvate [cytosol] | several | - | WP_078391293.1 and WP_078391862.1 and WP_078391863.1 | -
GBBTNabc: Gamma butyrobetaine transport in via ABC system | ATP [cytosol] + H2O [cytosol] + Gamma-butyrobetaine [extracellular space] => ADP [cytosol] + Gamma-butyrobetaine [cytosol] + H+ [cytosol] + Phosphate [cytosol] | several | - | WP_078393990.1 and WP_078393991.1 and WP_078393992.1 and WP_078395736.1 | -
GLCabc: D-glucose transport via ABC system | ATP [cytosol] + H2O [cytosol] + D-Glucose [extracellular space] => ADP [cytosol] + D-Glucose [cytosol] + H+ [cytosol] + Phosphate [cytosol] | several | 3.6.3.17 | WP_078392260.1 and WP_078393273.1 and WP_078393816.1 | -
GLCNt2ir: D gluconate transport via proton symport | H+ [extracellular space] + D Gluconate [extracellular space] => H+ [cytosol] + D Gluconate [cytosol] | several | - | WP_078392883.1 or WP_078394912.1 | -
GLCNt2r: D-gluconate transport via proton symport, reversible | D-Gluconate [extracellular space] + H+ [extracellular space] <=> D-Gluconate [cytosol] + H+ [cytosol] | several | - | WP_078392536.1 or WP_078392883.1 or WP_078394912.1 | -
GLCpts: D-glucose transport via PEP:Pyr PTS | Phosphoenolpyruvate [cytosol] + D-Glucose [extracellular space] => D-Glucose 6-phosphate [cytosol] + Pyruvate [cytosol] | several | - | (WP_078391293.1 and WP_078392560.1 and WP_078393420.1) or (WP_078391862.1 and WP_078391863.1 and WP_078393420.1) | -
GLCURt2r: D-glucuronate transport via proton symport, reversible | D-Glucuronate [extracellular space] + H+ [extracellular space] <=> D-Glucuronate [cytosol] + H+ [cytosol] | several | - | WP_078393511.1 | -
GLNabc: L-glutamine transport via ABC system | ATP [cytosol] + H2O [cytosol] + L-Glutamine [extracellular space] => ADP [cytosol] + L-Glutamine [cytosol] + H+ [cytosol] + Phosphate [cytosol] | several | 3.6.3.21 | (WP_078392120.1 and WP_078392331.1 and WP_078392332.1) or (WP_078392331.1 and WP_078392333.1 and WP_078393284.1) | -
GLUabc: L-glutamate transport via ABC system | ATP [cytosol] + H2O [cytosol] + L-Glutamate [extracellular space] => ADP [cytosol] + L-Glutamate [cytosol] + H+ [cytosol] + Phosphate [cytosol] | several | 3.6.3.21 | WP_078393285.1 and WP_078393286.1 | -
GLUt2r: L glutamate transport via proton symport  reversible | L-Glutamate [extracellular space] + H+ [extracellular space] <=> L-Glutamate [cytosol] + H+ [cytosol] | several | - | WP_078393062.1 | -
GLUt4: Na+/glutamate symport | L-Glutamate [extracellular space] + Sodium [extracellular space] => L-Glutamate [cytosol] + Sodium [cytosol] | several | - | WP_078393062.1 or WP_078395710.1 | -
GLYBabc: Glycine betaine transport via ABC system | ATP [cytosol] + H2O [cytosol] + Glycine betaine [extracellular space] => ADP [cytosol] + Glycine betaine [cytosol] + H+ [cytosol] + Phosphate [cytosol] | several | - | (WP_078391070.1 and WP_078395354.1) or (WP_078394305.1 and WP_078394306.1 and WP_078394307.1) or (WP_078393990.1 and WP_078393991.1 and WP_078393992.1 and WP_078395736.1) | -
GLYBt2r: Glycine betaine transport via proton symport, reversible | Glycine betaine [extracellular space] + H+ [extracellular space] <=> Glycine betaine [cytosol] + H+ [cytosol] | several | - | WP_078391631.1 or WP_078394159.1 or WP_078394842.1 | -
GLYC3Pabc: Sn-Glycerol 3-phosphate transport via ABC system | ATP [cytosol] + H2O [cytosol] + Glycerol 3-phosphate [extracellular space] => ADP [cytosol] + Glycerol 3-phosphate [cytosol] + H+ [cytosol] + Phosphate [cytosol] | several | 3.6.3.20 | (WP_078393550.1 and WP_078393551.1 and WP_078393552.1) or (WP_078390811.1 and WP_078393925.1 and WP_078393926.1 and WP_078393927.1) | -
GLYCt1: Glycerol transport via uniport (facilitated diffusion) | Glycerol [extracellular space] => Glycerol [cytosol] | several | - | WP_078394902.1 | -
HEXSabc: Hexanesulfonate transport via ABC system | ATP [cytosol] + H2O [cytosol] + Hexanesulfonate [extracellular space] => ADP [cytosol] + H+ [cytosol] + Phosphate [cytosol] + Hexanesulfonate [cytosol] | several | - | - | -
HISt2r: L histidine reversible transport via proton symport | H+ [extracellular space] + L-Histidine [extracellular space] <=> H+ [cytosol] + L-Histidine [cytosol] | several | - | WP_078392710.1 | -
HQNt6: Hydroquinone transport inout via proton symport | H+ [extracellular space] + Hydroquinone [extracellular space] <=> H+ [cytosol] + Hydroquinone [cytosol] | several | - | - | -
ILEt2r: L isoleucine reversible transport via proton symport | H+ [extracellular space] + L-Isoleucine [extracellular space] <=> H+ [cytosol] + L-Isoleucine [cytosol] | several | - | WP_078393131.1 | -
INSTt2: Inositol transport in via proton symport | H+ [extracellular space] + Myo-Inositol [extracellular space] <=> H+ [cytosol] + Myo-Inositol [cytosol] | several | - | WP_078393585.1 | -
LCTSabc: Lactose transport via ABC system (import) | ATP [cytosol] + H2O [cytosol] + Lactose [extracellular space] => ADP [cytosol] + H+ [cytosol] + Lactose [cytosol] + Phosphate [cytosol] | several | - | (WP_078392467.1 and WP_078393945.1 and WP_078393947.1) or (WP_078393600.1 and WP_078393601.1 and WP_078395694.1) | -
LEUt2r: L leucine reversible transport via proton symport | H+ [extracellular space] + L-Leucine [extracellular space] <=> H+ [cytosol] + L-Leucine [cytosol] | several | - | WP_078393131.1 | -
LYSt3r: L lysine transport out via proton antiport reversible | L-Lysine [cytosol] + H+ [extracellular space] => H+ [cytosol] + L-Lysine [extracellular space] | several | - | WP_078392711.1 or WP_078393176.1 or WP_078394425.1 | -
MAL_Dt2: D malate transport in via proton symport | H+ [extracellular space] + D-Malate [extracellular space] => H+ [cytosol] + D-Malate [cytosol] | several | - | - | -
MALt10: Malate HNa lactate antiporter | L-Lactate [cytosol] + Sodium [cytosol] + 2 H+ [extracellular space] + L-Malate [extracellular space] => 2 H+ [cytosol] + L-Malate [cytosol] + L-Lactate [extracellular space] + Sodium [extracellular space] | several | - | WP_078392142.1 | -
MALTabc: Maltose transport via ABC system | ATP [cytosol] + H2O [cytosol] + Maltose [extracellular space] => ADP [cytosol] + H+ [cytosol] + Maltose [cytosol] + Phosphate [cytosol] | several | 3.6.3.19 | (WP_078392260.1 and WP_078393273.1 and WP_078393816.1) or (WP_078392590.1 and WP_078392591.1 and WP_078395551.1) or (WP_078392791.1 and WP_078392947.1 and WP_078392948.1) or (WP_078390811.1 and WP_078393925.1 and WP_078393926.1 and WP_078393927.1) | -
MALTHPabc | ATP [cytosol] + H2O [cytosol] + Maltoheptaose [extracellular space] => ADP [cytosol] + H+ [cytosol] + Maltoheptaose [cytosol] + Phosphate [cytosol] | several | - | WP_078392260.1 and WP_078393273.1 and WP_078393816.1 | -
MANTTRabc: Mannotetraose transport via ABC transporter | ATP [cytosol] + H2O [cytosol] + Mannotetraose [extracellular space] => ADP [cytosol] + H+ [cytosol] + Phosphate [cytosol] + Mannotetraose [cytosol] | several | - | - | -
METabc: L-methionine transport via ABC system | ATP [cytosol] + H2O [cytosol] + L-Methionine [extracellular space] => ADP [cytosol] + H+ [cytosol] + L-Methionine [cytosol] + Phosphate [cytosol] | several | - | (WP_078392156.1 and WP_078392157.1 and WP_078395467.1) or (WP_078392365.1 and WP_078392366.1 and WP_078392532.1) | -
METSabc: L methionine S oxide transport via ABC system | ATP [cytosol] + H2O [cytosol] + L Methionine S oxide [extracellular space] => ADP [cytosol] + H+ [cytosol] + Phosphate [cytosol] + L Methionine S oxide [cytosol] | several | - | WP_078392156.1 and WP_078392157.1 and WP_078395467.1 | -
METSRabc: L methionine R oxide transport via ABC system | ATP [cytosol] + H2O [cytosol] + L methionine R oxide [extracellular space] => ADP [cytosol] + H+ [cytosol] + Phosphate [cytosol] + L methionine R oxide [cytosol] | several | - | WP_078392156.1 and WP_078392157.1 and WP_078395467.1 | -
MGt5: Magnesium transport in/out via permease (no H+) | Magnesium [extracellular space] => Magnesium [cytosol] | several | - | WP_078392451.1 | -
MNabc: Manganese transport via ABC system | ATP [cytosol] + H2O [cytosol] + Mn2+ [extracellular space] => ADP [cytosol] + H+ [cytosol] + Mn2+ [cytosol] + Phosphate [cytosol] | several | 3.6.3.35 | WP_078392800.1 or (WP_078391365.1 and WP_078391366.1) or (WP_078393103.1 and WP_078393104.1 and WP_078393105.1 and WP_078393106.1) | -
MNLpts: Mannitol transport via PEP:Pyr PTS | Phosphoenolpyruvate [cytosol] + D-Mannitol [extracellular space] => D-Mannitol 1-phosphate [cytosol] + Pyruvate [cytosol] | several | - | WP_078391862.1 and WP_078391863.1 and WP_078392119.1 | -
MNt2: Manganese transport in via proton symport | H+ [extracellular space] + Mn2+ [extracellular space] => H+ [cytosol] + Mn2+ [cytosol] | several | - | WP_078392960.1 | -
MOBDabc: Molybdate transport via ABC system | ATP [cytosol] + H2O [cytosol] + Molybdate [extracellular space] => ADP [cytosol] + H+ [cytosol] + Molybdate [cytosol] + Phosphate [cytosol] | several | 3.6.3.29 | WP_078393173.1 and WP_078393174.1 and WP_078393175.1 | -
NAt3_2: Sodium proton antiporter (H:NA is 2) | Sodium [cytosol] + 2 H+ [extracellular space] => 2 H+ [cytosol] + Sodium [extracellular space] | several | - | WP_078392108.1 | -
NH4tpp_1: Ammonia ireversible transport (periplasm) | H+ [periplasm] + Ammonium [periplasm] => H+ [cytosol] + Ammonium [cytosol] | several | - | WP_078395605.1 | -
NO3t2: Nitrate transport in via proton symport | H+ [extracellular space] + Nitrate [extracellular space] => H+ [cytosol] + Nitrate [cytosol] | several | - | WP_078393772.1 | -
OAO5t3pp: O-antigen unit (O5) translocase | H+ [periplasm] + Undecaprenyl diphosphate galactose-rhamnose-mannose-abequose-acetyl [cytosol] => H+ [cytosol] + Undecaprenyl diphosphate galactose-rhamnose-mannose-abequose-acetyl [periplasm] | several | - | - | -
OAO5t3ex: O-antigen unit (O5) translocase | Undecaprenyl diphosphate galactose-rhamnose-mannose-abequose-acetyl [periplasm] => Undecaprenyl diphosphate galactose-rhamnose-mannose-abequose-acetyl [extracellular space] | several | - | - | -
OCDCAt2pp: Octadecanoate transport via proton symport | H+ [periplasm] + Octadecanoate (n-C18:0) [periplasm] => H+ [cytosol] + Octadecanoate (n-C18:0) [cytosol] | several | - | - | -
OCDCEAt2pp: Octadecenoate transport via proton symport | H+ [periplasm] + Octadecenoate (n-C18:1) [periplasm] => H+ [cytosol] + Octadecenoate (n-C18:1) [cytosol] | several | - | - | -
PDIMAT: Pdima translocase | Phthiocerol dimycocerosate A (Mtb) [cytosol] => Phthiocerol dimycocerosate A (Mtb) [extracellular space] | several | - | - | -
PHEt2r: L phenylalanine reversible transport via proton symport | H+ [extracellular space] + L-Phenylalanine [extracellular space] <=> H+ [cytosol] + L-Phenylalanine [cytosol] | several | - | WP_078392710.1 | -
PIabc: Phosphate transport via ABC system | ATP [cytosol] + H2O [cytosol] + Phosphate [extracellular space] => ADP [cytosol] + H+ [cytosol] + 2 Phosphate [cytosol] | several | 3.6.3.27 | WP_078391800.1 or (WP_078391799.1 and WP_078391800.1 and WP_078391801.1 and WP_078391802.1 and WP_078391803.1) | -
PIt7: Phosphate transport in/out via three Na+ symporter | 3 Sodium [extracellular space] + Phosphate [extracellular space] => 3 Sodium [cytosol] + Phosphate [cytosol] | several | - | WP_078391355.1 or WP_078391396.1 | -
PROabc: L-proline transport via ABC system | ATP [cytosol] + H2O [cytosol] + L-Proline [extracellular space] => ADP [cytosol] + H+ [cytosol] + Phosphate [cytosol] + L-Proline [cytosol] | several | - | WP_078391070.1 and WP_078395354.1 | -
RAFFINt2: Raffinose transport in via proton symport | H+ [extracellular space] + Raffinose [extracellular space] => H+ [cytosol] + Raffinose [cytosol] | several | - | - | -
SALCpts: Salicin transport via PEP:Pyr PTS | Phosphoenolpyruvate [cytosol] + Salicin [extracellular space] => Pyruvate [cytosol] + Salicin 6-phosphate [cytosol] | several | - | WP_078391862.1 and WP_078391863.1 and WP_078394575.1 | -
SO4t2: Sulfate transport in via proton symport | H+ [extracellular space] + Sulfate [extracellular space] => H+ [cytosol] + Sulfate [cytosol] | several | - | WP_078392640.1 | -
St: Sulfur diffusion | Sulfur [extracellular space] <=> Sulfur [cytosol] | several | - | none (spontaneous) | -
SUCpts: Sucrose transport via PEP:Pyr PTS | Phosphoenolpyruvate [cytosol] + Sucrose [extracellular space] => Pyruvate [cytosol] + Sucrose 6-phosphate [cytosol] | several | - | WP_078391862.1 and WP_078391863.1 and WP_078393514.1 | -
TARTRt7: Tartrate/succinate antiporter | Succinate [cytosol] + L-tartrate [extracellular space] <=> L-tartrate [cytosol] + Succinate [extracellular space] | several | - | WP_078392674.1 | -
THMDt2: Thymidine transport in via proton symport | H+ [extracellular space] + Thymidine [extracellular space] => H+ [cytosol] + Thymidine [cytosol] | several | - | WP_078393498.1 | -
THMt6: Thymine transport inout via proton symport | H+ [extracellular space] + Thymine [extracellular space] <=> H+ [cytosol] + Thymine [cytosol] | several | - | - | -
TREabc: Trehalose  transport via ABC system | ATP [cytosol] + H2O [cytosol] + Trehalose [extracellular space] => ADP [cytosol] + H+ [cytosol] + Phosphate [cytosol] + Trehalose [cytosol] | several | - | WP_078392260.1 and WP_078393273.1 and WP_078393816.1 | -
TREpts: Trehalose transport via PEP:Pyr PTS | Phosphoenolpyruvate [cytosol] + Trehalose [extracellular space] => Pyruvate [cytosol] + Alpha,alpha'-Trehalose 6-phosphate [cytosol] | several | 2.7.1.69 | WP_078391862.1 and WP_078391863.1 and WP_078395149.1 | -
TRPt2r: L tryptophan reversible transport via proton symport | H+ [extracellular space] + L-Tryptophan [extracellular space] <=> H+ [cytosol] + L-Tryptophan [cytosol] | several | - | WP_078392710.1 | -
TYRt2r: L tyrosine reversible transport via proton symport | H+ [extracellular space] + L-Tyrosine [extracellular space] <=> H+ [cytosol] + L-Tyrosine [cytosol] | several | - | WP_078392710.1 | -
URAt2: Uracil transport in via proton symport | H+ [extracellular space] + Uracil [extracellular space] => H+ [cytosol] + Uracil [cytosol] | several | - | WP_078391558.1 or WP_078395733.1 | -
VALt2r: L valine reversible transport via proton symport | H+ [extracellular space] + L-Valine [extracellular space] <=> H+ [cytosol] + L-Valine [cytosol] | several | - | WP_078393131.1 | -
XYLabc: D-xylose transport via ABC system | ATP [cytosol] + H2O [cytosol] + D-Xylose [extracellular space] => ADP [cytosol] + H+ [cytosol] + Phosphate [cytosol] + D-Xylose [cytosol] | several | - | (WP_078392260.1 and WP_078393273.1 and WP_078393816.1) or (WP_078393616.1 and WP_078393617.1 and WP_078395698.1) | -
XYLANabc: Oligo-xylan ABC transport | ATP [cytosol] + H2O [cytosol] + Xylan (4 backbone units, 1 glcur side chain) [extracellular space] => ADP [cytosol] + H+ [cytosol] + Phosphate [cytosol] + Xylan (4 backbone units, 1 glcur side chain) [cytosol] | several | - | - | -
XYLt2: D-xylose transport in via proton symport | H+ [extracellular space] + D-Xylose [extracellular space] => H+ [cytosol] + D-Xylose [cytosol] | several | - | WP_078391946.1 | -
ZNabc: Zinc transport via ABC system | ATP [cytosol] + H2O [cytosol] + Zinc [extracellular space] => ADP [cytosol] + H+ [cytosol] + Phosphate [cytosol] + Zinc [cytosol] | several | 3.6.3.5 | WP_078392800.1 or (WP_078391365.1 and WP_078391366.1) or (WP_078392801.1 and WP_078392802.1 and WP_078392803.1) | -
NO2t2r: Nitrite transport in via proton symport, reversible | H+ [extracellular space] + Nitrite [extracellular space] <=> H+ [cytosol] + Nitrite [cytosol] | several | - | WP_078392344.1 | -
NO2t3: Nitrite transport out via proton antiport | Nitrite [cytosol] + H+ [extracellular space] => H+ [cytosol] + Nitrite [extracellular space] | several | - | WP_078392344.1 | -
RIBabc: D-ribose transport via ABC system | ATP [cytosol] + H2O [cytosol] + D-Ribose [extracellular space] => ADP [cytosol] + H+ [cytosol] + Phosphate [cytosol] + D-Ribose [cytosol] | several | 3.6.3.17 | (WP_078392260.1 and WP_078393273.1 and WP_078393816.1) or (WP_078393684.1 and WP_078393685.1 and WP_078393686.1 and WP_078393687.1) or (WP_078393684.1 and WP_078393687.1 and WP_078394492.1 and WP_078395826.1) | -
RIBabc1: D ribose transport out via ABC system | ATP [cytosol] + H2O [cytosol] + D-Ribose [cytosol] => ADP [cytosol] + H+ [cytosol] + Phosphate [cytosol] + D-Ribose [extracellular space] | several | - | WP_078393684.1 and WP_078393685.1 and WP_078393686.1 and WP_078393687.1 | -

Genes: WP_078393652.1, WP_078392710.1, WP_078393272.1, WP_078393606.1, WP_078394117.1, WP_078394118.1, WP_078391862.1, WP_078391863.1, WP_078394575.1, WP_078391070.1, WP_078395354.1, WP_078393990.1, WP_078393991.1, WP_078393992.1, WP_078395736.1, WP_078391022.1, WP_078391023.1, WP_078393406.1, WP_078393407.1, WP_078393408.1, WP_078394248.1, WP_078395763.1, WP_078395758.1, WP_078393498.1, WP_078392933.1, WP_078394340.1, WP_078395140.1, WP_078392415.1, WP_078392416.1, WP_078392417.1, WP_078392418.1, WP_078392612.1, WP_078390840.1, WP_078393874.1, WP_078394456.1, WP_078395167.1, WP_078395394.1, WP_078394068.1, WP_078394069.1, WP_078394070.1, WP_078391293.1, WP_078392260.1, WP_078393273.1, WP_078393816.1, WP_078392883.1, WP_078394912.1, WP_078392536.1, WP_078392560.1, WP_078393420.1, WP_078393511.1, WP_078392120.1, WP_078392331.1, WP_078392332.1, WP_078392333.1, WP_078393284.1, WP_078393285.1, WP_078393286.1, WP_078393062.1, WP_078395710.1, WP_078394305.1, WP_078394306.1, WP_078394307.1, WP_078391631.1, WP_078394159.1, WP_078394842.1, WP_078393550.1, WP_078393551.1, WP_078393552.1, WP_078390811.1, WP_078393925.1, WP_078393926.1, WP_078393927.1, WP_078394902.1, WP_078393131.1, WP_078393585.1, WP_078392467.1, WP_078393945.1, WP_078393947.1, WP_078393600.1, WP_078393601.1, WP_078395694.1, WP_078392711.1, WP_078393176.1, WP_078394425.1, WP_078392142.1, WP_078392590.1, WP_078392591.1, WP_078395551.1, WP_078392791.1, WP_078392947.1, WP_078392948.1, WP_078392156.1, WP_078392157.1, WP_078395467.1, WP_078392365.1, WP_078392366.1, WP_078392532.1, WP_078392451.1, WP_078392800.1, WP_078391365.1, WP_078391366.1, WP_078393103.1, WP_078393104.1, WP_078393105.1, WP_078393106.1, WP_078392119.1, WP_078392960.1, WP_078393173.1, WP_078393174.1, WP_078393175.1, WP_078392108.1, WP_078395605.1, WP_078392344.1, WP_078393772.1, WP_078391800.1, WP_078391799.1, WP_078391801.1, WP_078391802.1, WP_078391803.1, WP_078391355.1, WP_078391396.1, WP_078393684.1, WP_078393685.1, WP_078393686.1, WP_078393687.1, WP_078394492.1, WP_078395826.1, WP_078392640.1, WP_078393514.1, WP_078392674.1, WP_078395149.1, WP_078391558.1, WP_078395733.1, WP_078393616.1, WP_078393617.1, WP_078395698.1, WP_078391946.1, WP_078392801.1, WP_078392802.1, WP_078392803.1